L-valine biosynthesis in Melghirimyces thermohalophilus

Class: Amino-acid biosynthesis. Proteins placed by automatic annotation (unreviewed entries).

Sub-pathway: L-valine from pyruvate
Step 1 of 4: acetolactate synthase (EC 2.2.1.6). Genes: SAMN04488112_11090 (A0A1G6MNZ8), SAMN04488112_11089 (A0A1G6MP17)
  2 pyruvate + H(+) = (2S)-2-acetolactate + CO2 [RHEA:25249]
Step 2 of 4: ketol-acid reductoisomerase (NADP(+)) (EC 1.1.1.86); ketol-acid reductoisomerase [NAD(P)(+)] (EC 1.1.1.383). Genes: ilvC (SAMN04488112_11091, A0A1G6MQ09)
  (2R)-2,3-dihydroxy-3-methylbutanoate + NADP(+) = (2S)-2-acetolactate + NADPH + H(+) [RHEA:22068]
  (2R,3R)-2,3-dihydroxy-3-methylpentanoate + NADP(+) = (S)-2-ethyl-2-hydroxy-3-oxobutanoate + NADPH + H(+) [RHEA:13493]
Step 3 of 4: dihydroxy-acid dehydratase (EC 4.2.1.9). Genes: ilvD (SAMN04488112_11086, A0A1G6MNT6)
  (2R)-2,3-dihydroxy-3-methylbutanoate = 3-methyl-2-oxobutanoate + H2O [RHEA:24809]
  (2R,3R)-2,3-dihydroxy-3-methylpentanoate = (S)-3-methyl-2-oxopentanoate + H2O [RHEA:27694]
Step 4 of 4: branched-chain-amino-acid transaminase (EC 2.6.1.42). Genes: ilvE (SAMN04488112_10494, A0A1G6JLH5)
  L-valine + 2-oxoglutarate = 3-methyl-2-oxobutanoate + L-glutamate [RHEA:24813]
  L-isoleucine + 2-oxoglutarate = (S)-3-methyl-2-oxopentanoate + L-glutamate [RHEA:24801]
  L-leucine + 2-oxoglutarate = 4-methyl-2-oxopentanoate + L-glutamate [RHEA:18321]
